Cofactor and Prosthetic Group Biosynthesis in Rhodoferax saidenbachensis DSM 22694
Subsystem of EMBL GEMs Rhodoferax saidenbachensis DSM 22694, a genome-scale metabolic model of Rhodoferax saidenbachensis DSM 22694. It holds 132 reactions and 120 genes.
The model file names no subsystems; reactions are grouped by the subsystem or pathway that their identifiers have in BiGG, VMH, KEGG or MetaCyc, so a group may be only a fragment of its pathway.

- Chorismate + L-Glutamine => 4-amino-4-deoxychorismate + L-Glutamate in the cytosol. 4-amino-4-deoxychorismate synthase (EC 2.6.1.85), no gene assigned.
- 4-amino-4-deoxychorismate => 4-Aminobenzoate + H+ + Pyruvate in the cytosol. 4-aminobenzoate synthase (EC 4.1.3.38), encoded by WP_029705737.1.
- 4-Aminobenzoate + 6-hydroxymethyl-dihydropterin pyrophosphate => Dihydropteroate + Diphosphate in the cytosol. Dihydropteroate synthase (EC 2.5.1.15), encoded by WP_029705867.1.
- ATP + Dihydropteroate + L-Glutamate => ADP + 7,8-Dihydrofolate + H+ + Phosphate in the cytosol. Dihydrofolate synthase (EC 6.3.2.17), encoded by WP_029706147.1.
- 7,8-Dihydrofolate + H+ + NADPH <=> NADP+ + 5,6,7,8-Tetrahydrofolate in the cytosol. Dihydrofolate reductase (EC 1.5.1.3), encoded by WP_029705949.1.
- Glyceraldehyde 3-phosphate + H+ + Pyruvate => CO2 + 1-deoxy-D-xylulose 5-phosphate in the cytosol. 1-deoxy-D-xylulose 5-phosphate synthase (EC 2.2.1.7), encoded by WP_029707325.1.
- 1-deoxy-D-xylulose 5-phosphate + H+ + NADPH => 2-C-methyl-D-erythritol 4-phosphate + NADP+ in the cytosol. 1-deoxy-D-xylulose reductoisomerase (EC 1.1.1.267), encoded by WP_029705885.1.
- 2-C-methyl-D-erythritol 4-phosphate + CTP + H+ => 4-(cytidine 5'-diphospho)-2-C-methyl-D-erythritol + Diphosphate in the cytosol. 2-C-methyl-D-erythritol 4-phosphate cytidylyltransferase (EC 2.7.7.60), encoded by WP_037247227.1.
- 4-(cytidine 5'-diphospho)-2-C-methyl-D-erythritol + ATP => 2-phospho-4-(cytidine 5'-diphospho)-2-C-methyl-D-erythritol + ADP + H+ in the cytosol. 4-(cytidine 5'-diphospho)-2-C-methyl-D-erythritol kinase (EC 2.7.1.148), encoded by WP_029709637.1.
- 2-phospho-4-(cytidine 5'-diphospho)-2-C-methyl-D-erythritol => 2-C-methyl-D-erythritol 2,4-cyclodiphosphate + CMP in the cytosol. 2-C-methyl-D-erythritol 2,4-cyclodiphosphate synthase (EC 4.6.1.12), encoded by WP_029707563.1.
- 2-C-methyl-D-erythritol 2,4-cyclodiphosphate + NADH => 1-hydroxy-2-methyl-2-(E)-butenyl 4-diphosphate + H2O + NAD+ in the cytosol. 2C-methyl-D-erythritol 2,4 cyclodiphosphate dehydratase, encoded by WP_029706964.1 or WP_029707840.1.
- H+ + 1-hydroxy-2-methyl-2-(E)-butenyl 4-diphosphate + NADH => Dimethylallyl diphosphate + H2O + NAD+ in the cytosol. 1-hydroxy-2-methyl-2-(E)-butenyl 4-diphosphate reductase (dmpp) (EC 1.17.1.2), encoded by WP_029705980.1.
- Dimethylallyl diphosphate + Isopentenyl diphosphate => Geranyl diphosphate + Diphosphate in the cytosol. Dimethylallyltranstransferase (EC 2.5.1.1), encoded by WP_029707326.1.
- Geranyl diphosphate + Isopentenyl diphosphate => Farnesyl diphosphate + Diphosphate in the cytosol. Geranyltranstransferase (EC 2.5.1.10), encoded by WP_029707326.1 or WP_029708720.1.
- Farnesyl diphosphate + H2O + Protoheme => Heme O + Diphosphate in the cytosol. Heme O synthase (EC 2.5.1.-), encoded by WP_029708455.1.
- Farnesyl diphosphate + 5 Isopentenyl diphosphate => All-trans-Octaprenyl diphosphate + 5 Diphosphate in the cytosol. Octaprenyl pyrophosphate synthase (EC 2.5.1.90), encoded by WP_081708612.1.
- 1,4-Dihydroxy-2-naphthoate + All-trans-Octaprenyl diphosphate => 2-Demethylmenaquinone 8 + CO2 + H+ + Diphosphate in the cytosol. 1,4-dihydroxy-2-naphthoate octaprenyltransferase, no gene assigned.
- 2-Demethylmenaquinone 8 + S-Adenosyl-L-methionine => S-Adenosyl-L-homocysteine + H+ + Menaquinone 8 in the cytosol. S-adenosylmethione:2-demethylmenaquinone methyltransferase, encoded by WP_029707687.1 or WP_029707794.1.
- L-Aspartate + Menaquinone 8 => H+ + Iminoaspartate + Menaquinol 8 in the cytosol. L-aspartate oxidase, encoded by WP_029707744.1.
- Dihydroxyacetone phosphate + Iminoaspartate => 2 H2O + Phosphate + Quinolinate in the cytosol. Quinolinate synthase (EC 2.5.1.72), encoded by WP_029707745.1.
- 2 H+ + 5-Phospho-alpha-D-ribose 1-diphosphate + Quinolinate => CO2 + Nicotinate D-ribonucleotide + Diphosphate in the cytosol. Nicotinate-nucleotide diphosphorylase (carboxylating) (EC 2.4.2.19), encoded by WP_029707746.1.
- 4-Hydroxybenzoate + All-trans-Octaprenyl diphosphate => 3-Octaprenyl-4-hydroxybenzoate + Diphosphate in the cytosol. Hydroxybenzoate octaprenyltransferase (EC 2.5.1.39), encoded by WP_029709289.1.
- 3-Octaprenyl-4-hydroxybenzoate + H+ => 2-Octaprenylphenol + CO2 in the cytosol. Octaprenyl-hydroxybenzoate decarboxylase (EC 4.1.1.98), no gene assigned.
- 2-Octaprenylphenol + 0.5 O2 => 2-Octaprenyl-6-hydroxyphenol in the cytosol. 2-Octaprenylphenol hydroxylase, encoded by WP_029707789.1.
- Farnesyl diphosphate + 8 Isopentenyl diphosphate => 8 Diphosphate + Undecaprenyl diphosphate in the cytosol. Undecaprenyl diphosphate synthase (EC 2.5.1, 2.5.1.31, 2.5.1.), encoded by WP_029705887.1.
- Isopentenyl diphosphate <=> Dimethylallyl diphosphate in the cytosol. Isopentenyl-diphosphate D-isomerase (EC 5.3.3.2), encoded by WP_076069464.1.
- H+ + 1-hydroxy-2-methyl-2-(E)-butenyl 4-diphosphate + NADH => H2O + Isopentenyl diphosphate + NAD+ in the cytosol. 1-hydroxy-2-methyl-2-(E)-butenyl 4-diphosphate reductase (ipdp) (EC 1.17.1.2), encoded by WP_029705980.1 or WP_037248137.1.
- 1-deoxy-D-xylulose 5-phosphate + NAD+ + O-Phospho-4-hydroxy-L-threonine => CO2 + H+ + 2 H2O + NADH + Pyridoxine 5'-phosphate + Phosphate in the cytosol. Pyridoxine 5'-phosphate synthase, encoded by WP_029707407.1 and WP_029709094.1.
- O2 + Pyridoxine 5'-phosphate => Hydrogen peroxide + Pyridoxal 5'-phosphate in the cytosol. Pyridoxine 5'-phosphate oxidase (EC 1.4.3.5), encoded by WP_029706082.1 or WP_051391671.1.
- D-Alanine + Pyridoxal 5'-phosphate => Pyridoxamine 5'-phosphate + Pyruvate in the cytosol. D-alanine transaminase, encoded by WP_076069639.1.
- H2O + O2 + Pyridoxamine 5'-phosphate => Hydrogen peroxide + Ammonium + Pyridoxal 5'-phosphate in the cytosol. Pyridoxamine 5'-phosphate oxidase (EC 1.4.3.5), encoded by WP_029706082.1 or WP_051391671.1.
- L-Alanine + Pyridoxal 5'-phosphate => Pyridoxamine 5'-phosphate + Pyruvate in the cytosol. Alanine transaminase, encoded by WP_076069639.1.
- ATP + L-Cysteine + 1-deoxy-D-xylulose 5-phosphate + L-Tyrosine => 4-Methyl-5-(2-phosphoethyl)-thiazole + L-Alanine + AMP + CO2 + H+ + H2O + Diphosphate + 4-Hydroxy-benzyl alcohol in the cytosol. Thiazole phosphate synthesis, encoded by WP_029709255.1.
- 2-Methyl-4-amino-5-hydroxymethylpyrimidine diphosphate + 4-Methyl-5-(2-phosphoethyl)-thiazole + H+ => Diphosphate + Thiamin monophosphate in the cytosol. Thiamine-phosphate diphosphorylase (EC 2.5.1.3), encoded by WP_029707695.1 or WP_029707696.1.
- ATP + Thiamin monophosphate => ADP + Thiamine diphosphate in the cytosol. Thiamine-phosphate kinase (EC 2.7.4.16), encoded by WP_029709255.1.
- H2O + Thiamine diphosphate => H+ + Phosphate + Thiamin monophosphate in the cytosol. Thiamin pyrophosphatase (EC 3.6.1.15), encoded by WP_037246863.1.
- ATP + L-Cysteine + L-Glutamate => ADP + Gamma-L-Glutamyl-L-cysteine + H+ + Phosphate in the cytosol. Gamma-glutamylcysteine synthetase (EC 6.3.2.2), encoded by WP_029706885.1.
- ATP + Gamma-L-Glutamyl-L-cysteine + Glycine => ADP + Reduced glutathione + H+ + Phosphate in the cytosol. Glutathione synthetase (EC 6.3.2.3), encoded by WP_029706590.1.
- Formaldehyde + Reduced glutathione <=> Hydroxymethylglutathione in the cytosol. Formaldehyde glutathione ligase (spontaneous) (EC 4.4.1.22), spontaneous (no gene).
- Hydroxymethylglutathione + NAD+ <=> S-Formylglutathione + H+ + NADH in the cytosol. Formaldehyde dehydrogenase (EC 1.1.1, 1.1.1.284), encoded by WP_029706224.1 or WP_029708070.1.
- S-Formylglutathione + H2O => Formate + Reduced glutathione + H+ in the cytosol. S-Formylglutathione hydralase (EC 3.1.2.12), encoded by WP_029706225.1.
- Oxidized glutathione + H+ + NADPH <=> 2 Reduced glutathione + NADP+ in the cytosol. Glutathione oxidoreductase (EC 1.8.1.7), encoded by WP_029709581.1.
- ATP + L-Glutamate + TRNA (Glu) => AMP + L-Glutamyl-tRNA(Glu) + Diphosphate in the cytosol. Glutamyl-tRNA synthetase (EC 6.1.1.24), encoded by WP_029708389.1 or WP_076069441.1.
- L-Glutamyl-tRNA(Glu) + H+ + NADPH => L-Glutamate 1-semialdehyde + NADP+ + TRNA (Glu) in the cytosol. Glutamyl-tRNA reductase (EC 1.2.1.70), encoded by WP_029709823.1.
- L-Glutamate 1-semialdehyde <=> 5-Amino-4-oxopentanoate in the cytosol. Glutamate-1-semialdehyde aminotransferase (EC 5.4.3.8), encoded by WP_029708494.1 or WP_029709499.1 or WP_081708502.1.
- 2 5-Amino-4-oxopentanoate => H+ + 2 H2O + Porphobilinogen in the cytosol. Porphobilinogen synthase (EC 4.2.1.24), encoded by WP_029709411.1.
- H2O + 4 Porphobilinogen => Hydroxymethylbilane + 4 Ammonium in the cytosol. Hydroxymethylbilane synthase (EC 4.3.1.8), encoded by WP_029709125.1.
- Hydroxymethylbilane => H2O + Uroporphyrinogen III in the cytosol. Uroporphyrinogen-III synthase (EC 4.2.1.75), no gene assigned.
- 4 H+ + Uroporphyrinogen III => 4 CO2 + Coproporphyrinogen III in the cytosol. Uroporphyrinogen decarboxylase (uroporphyrinogen III) (EC 4.1.1.37), encoded by WP_029708920.1.
- Coproporphyrinogen III + 2 H+ + O2 => 2 CO2 + 2 H2O + Protoporphyrinogen IX in the cytosol. Coproporphyrinogen oxidase (O2 required) (EC 1.3.3.3), encoded by WP_029707525.1.
- 1.5 O2 + Protoporphyrinogen IX => 3 H2O + Protoporphyrin in the cytosol. Protoporphyrinogen oxidase (aerobic) (EC 1.3.3.4), encoded by WP_029709412.1 or WP_076069814.1.
- Fe2+ + Protoporphyrin => 2 H+ + Protoheme in the cytosol. Ferrochelatase (EC 4.99.1.1), encoded by WP_029708715.1.
- 2 S-Adenosyl-L-methionine + Coproporphyrinogen III => 2 CO2 + 2 5'-Deoxyadenosine + 2 L-Methionine + Protoporphyrinogen IX in the cytosol. Oxygen Independent coproporphyrinogen-III oxidase (EC 1.3.99.22), encoded by WP_029705537.1 or WP_029705751.1.
- 5'-Deoxyadenosine + H2O => 5'-deoxyribose + Adenine in the cytosol. 5'-deoxyadenosine nuclosidase, encoded by WP_029706617.1.
- L-Glutamate + 2-Oxo-3-hydroxy-4-phosphobutanoate <=> 2-Oxoglutarate + O-Phospho-4-hydroxy-L-threonine in the cytosol. O-Phospho-4-hydroxy-L-threonine:2-oxoglutarate aminotransferase (EC 2.6.1.52), encoded by WP_029705975.1.
- 2-Demethylmenaquinol 8 + S-Adenosyl-L-methionine => S-Adenosyl-L-homocysteine + H+ + Menaquinol 8 in the cytosol. S-adenosylmethione:2-demthylmenaquinole methyltransferase (menaquinone 8) (EC 2.1.1.163), encoded by WP_029707794.1.
- L-Aspartate + H+ => Beta-Alanine + CO2 in the cytosol. Aspartate 1-decarboxylase (EC 4.1.1.15), encoded by WP_029707187.1.
- Beta-Alanine + ATP + (R)-Pantoate => AMP + H+ + (R)-Pantothenate + Diphosphate in the cytosol. Pantothenate synthase (EC 6.3.2.1), encoded by WP_029707753.1.
- ATP + (R)-Pantothenate => D-4'-Phosphopantothenate + ADP + H+ in the cytosol. Pantothenate kinase (EC 2.7.1.33), encoded by WP_029708295.1 or WP_029709058.1.
- D-4'-Phosphopantothenate + CTP + L-Cysteine => N-((R)-4-Phosphopantothenoyl)-L-cysteine + CMP + H+ + Diphosphate in the cytosol. Phosphopantothenate-cysteine ligase (EC 6.3.2.5), encoded by WP_029708641.1.
- N-((R)-4-Phosphopantothenoyl)-L-cysteine + H+ => CO2 + Pantetheine 4'-phosphate in the cytosol. Phosphopantothenoylcysteine decarboxylase (EC 4.1.1.36), encoded by WP_029708641.1.
- ATP + H+ + Pantetheine 4'-phosphate => Dephospho-CoA + Diphosphate in the cytosol. Pantetheine-phosphate adenylyltransferase (EC 2.7.7.3), encoded by WP_029709629.1.
- ATP + Dephospho-CoA => ADP + CoA + H+ in the cytosol. Dephospho-CoA kinase (EC 2.7.1.24), encoded by WP_029707422.1.
- L-Aspartate + Ubiquinone-8 => H+ + Iminoaspartate + Ubiquinol-8 in the cytosol. L-aspartate oxidase, encoded by WP_029707744.1.
- L-Aspartate + Fumarate => H+ + Iminoaspartate + Succinate in the cytosol. L-aspartate oxidase (EC 1.5.99), encoded by WP_029707744.1.
- L-Aspartate + O2 => H+ + Hydrogen peroxide + Iminoaspartate in the cytosol. L-aspartate oxidase (EC 1.4.3.16), encoded by WP_029707744.1.
- Dethiobiotin + 2 Sulfur <=> Biotin + Hydrogen sulfide in the cytosol. Biotin synthase (EC 2.8.1.6), no gene assigned.
- ATP + Cobinamide + H+ <=> Adenosyl cobinamide + Inorganic triphosphate in the cytosol. Cobinamide adenyltransferase (EC 2.5.1.17), encoded by WP_029707617.1.
- ATP + Cob(I)alamin + H+ <=> Adenosylcobalamin + Inorganic triphosphate in the cytosol. Cob(I)alamin adenosyltransferase (EC 2.5.1.17), encoded by WP_029707617.1.
- ATP + Cobinamide + H2O => Adenosyl cobinamide + Phosphate + Diphosphate in the cytosol. Cobinamide adenyltransferase, encoded by WP_029707617.1.
- ATP + Cob(I)alamin + H2O => Adenosylcobalamin + Phosphate + Diphosphate in the cytosol. Cob(I)alamin adenosyltransferase (EC 2.5.1.17), encoded by WP_029707617.1.
- GTP + H2O => Cyclic pyranopterin monophosphate + Diphosphate in the cytosol. Cyclic pyranopterin monophosphate synthase (EC 4.1.99.18), encoded by WP_029705822.1 and WP_029709623.1.
- Cyclic pyranopterin monophosphate + Cu2+ + 2 MoaD Protein with thiocarboxylate => 5 H+ + 2 MoaD Protein with carboxylate + Molybdopterin in the cytosol. Molybdopterin synthase, encoded by WP_029708829.1 and WP_029708831.1.
- ATP + H+ + MoaD Protein with carboxylate => MoaD Protein with bound AMP + Diphosphate in the cytosol. Molybdopterin synthase sulfurylase, encoded by WP_081708616.1.
- IscS with bound sulfur + MoaD Protein with bound AMP + NADH => AMP + IscS sulfur acceptor protein + MoaD Protein with thiocarboxylate + NAD+ in the cytosol. MoaD sulfuration (nadh, assumed), encoded by WP_029708829.1 and WP_029708966.1.
- L-Cysteine + IscS sulfur acceptor protein => L-Alanine + IscS with bound sulfur in the cytosol. ISC Cysteine desulfuration, encoded by WP_029708966.1 or WP_029709081.1.
- [2Fe-1S] desulfurated iron-sulfur cluster + IscS with bound sulfur + IscU scaffold protein => 4 H+ + IscS sulfur acceptor protein + IscU with bound [2Fe-2S] cluster in the cytosol. ISC [2Fe-2S] regeneration, encoded by WP_029708965.1 and WP_029708966.1.
- FADH2 + 2 Fe2+ + 2 IscS with bound sulfur + IscU with bound [2Fe-2S] cluster => FAD + 6 H+ + 2 IscS sulfur acceptor protein + IscU with two bound [2Fe-2S] clusters in the cytosol. ISC [2Fe-2S] Synthesis II, encoded by WP_029707344.1 and WP_029708965.1 and WP_029708966.1.
- FADH2 + 2 H+ + IscU with two bound [2Fe-2S] clusters => FAD + IscU with bound [4Fe-4S] cluster in the cytosol. ISC [4Fe-4S] Reduction, encoded by WP_029708965.1.
- 4 H+ + IscU with bound [4Fe-4S] cluster => [4Fe-4S] iron-sulfur cluster + IscU scaffold protein in the cytosol. ISC [4Fe-4S] Transfer, encoded by WP_029708964.1 and WP_029708965.1.
- [4Fe-4S] iron-sulfur cluster + 2 S-Adenosyl-L-methionine + H+ + NAD+ + Octanoate (protein bound) => [2Fe-2S] iron-sulfur cluster + 2 5'-Deoxyadenosine + 2 Fe2+ + Lipoate (protein bound) + 2 L-Methionine + NADH in the cytosol. Lipoate synthase, encoded by WP_029708172.1.
- [2Fe-2S] iron-sulfur cluster + S-Adenosyl-L-methionine + Dethiobiotin => [2Fe-1S] desulfurated iron-sulfur cluster + Biotin + 5'-Deoxyadenosine + H+ + L-Methionine in the cytosol. Biotin synthase, no gene assigned.
- 4 H+ + IscU with bound [2Fe-2S] cluster => [2Fe-2S] iron-sulfur cluster + IscU scaffold protein in the cytosol. ISC [2Fe-2S] Transfer, encoded by WP_029708964.1 and WP_029708965.1.
- ATP + H+ + Molybdopterin => Adenylated molybdopterin + Diphosphate in the cytosol. Molybdopterin adenylyltransferase (EC 2.7.7.75), encoded by WP_029709784.1.
- Molybdenum cofactor + Adenylated molybdopterin => AMP + Bis-molybdenum cofactor + Cu2+ in the cytosol. Bis-molybdenum cofactor synthase, encoded by WP_029708828.1.
- Bis-molybdenum cofactor + GTP + H+ => Bis-molybdopterin mono-guanine dinucleotide + Diphosphate in the cytosol. Bis-molybdopterin guanine dinucleotide synthase (single GDP), encoded by WP_029705823.1.
- Bis-molybdopterin mono-guanine dinucleotide + GTP + H+ => Bis-molybdopterin guanine dinucleotide + Diphosphate in the cytosol. Bis-molybdopterin guanine dinucleotide synthase, encoded by WP_029705823.1.
- 2 H+ + Molybdate + Adenylated molybdopterin => AMP + Cu2+ + H2O + Molybdenum cofactor in the cytosol. Molybdenum cofactor synthase, encoded by WP_029708828.1.
- D-Ribulose 5-phosphate => 3,4-dihydroxy-2-butanone 4-phosphate + Formate + H+ in the cytosol. 3,4-Dihydroxy-2-butanone-4-phosphate synthase (EC 4.1.99.12), encoded by WP_029707714.1.
- 4-(1-D-Ribitylamino)-5-aminouracil + 3,4-dihydroxy-2-butanone 4-phosphate => 6,7-Dimethyl-8-(1-D-ribityl)lumazine + 2 H2O + Phosphate in the cytosol. Riboflavin synthase (EC 2.5.1.78), encoded by WP_076069522.1.
- 2 6,7-Dimethyl-8-(1-D-ribityl)lumazine => 4-(1-D-Ribitylamino)-5-aminouracil + Riboflavin in the cytosol. Riboflavin synthase (EC 2.5.1.9), encoded by WP_029707713.1 or WP_029707715.1 or WP_076069522.1.
- H+ + NADPH + Riboflavin => NADP+ + Reduced riboflavin in the cytosol. Flavin reductase (EC 1.5.1.41), encoded by WP_029707162.1.
- H+ + NADH + Riboflavin => NAD+ + Reduced riboflavin in the cytosol. Flavin reductase (NAD) (EC 1.5.1.41), encoded by WP_029707162.1.
- ATP + Riboflavin => ADP + FMN + H+ in the cytosol. Riboflavin kinase (EC 2.7.1.26), encoded by WP_029706204.1 or WP_029707130.1.
- ATP + FMN + H+ => FAD + Diphosphate in the cytosol. FMN adenylyltransferase (EC 2.7.7.2), encoded by WP_029707130.1.
- FMN + H+ + NADH => Reduced FMN + NAD+ in the cytosol. FMN reductase (EC 1.5.1.42), encoded by WP_029706409.1 or WP_029707162.1 or WP_029709066.1.
- FMN + H+ + NADPH => Reduced FMN + NADP+ in the cytosol. FMN reductase (EC 1.5.1.39), encoded by WP_029706409.1 or WP_029707162.1.
- H+ + O-Succinylbenzoyl-CoA => 1,4-dihydroxy-2-napthoyl-CoA + H2O in the cytosol. 1,4-dihydroxy-2-napthoyl-CoA synthase, no gene assigned.
- 1,4-dihydroxy-2-napthoyl-CoA + H2O => CoA + 1,4-Dihydroxy-2-naphthoate + H+ in the cytosol. 1,4-dihydroxy-2-napthoyl-CoA thioesterase, encoded by WP_081708735.1.
- D-Erythrose 4-phosphate + H2O + NAD+ <=> 4-Phospho-D-erythronate + 2 H+ + NADH in the cytosol. Erythrose 4-phosphate dehydrogenase (EC 1.2.1.72), encoded by WP_029708245.1.
- 4-Phospho-D-erythronate + NAD+ <=> H+ + NADH + 2-Oxo-3-hydroxy-4-phosphobutanoate in the cytosol. Erythronate 4-phosphate (4per) dehydrogenase (EC 1.1.1.290), no gene assigned.
- FAD + H+ + NADH => FADH2 + NAD+ in the cytosol. FAD reductase (EC 1.5.1.45), encoded by WP_029707162.1.
- FADH2 + 2 Fe3+ => FAD + 2 Fe2+ + 2 H+ in the cytosol. Fe(III) reduction, encoded by WP_029707162.1.
- ATP + GDP => AMP + H+ + Guanosine 3',5'-bis(diphosphate) in the cytosol. GDP diphosphokinase (EC 2.7.6.5), encoded by WP_029707550.1 or WP_037248558.1.
- H2O + Guanosine 3',5'-bis(diphosphate) => GDP + Diphosphate in the cytosol. Guanosine-3',5'-bis(diphosphate) 3'-diphosphatase (EC 3.1.7.2), encoded by WP_037248558.1.
- GTP + H2O => 2-Amino-4-hydroxy-6-(erythro-1,2,3-trihydroxypropyl)dihydropteridine triphosphate + Formate + H+ in the cytosol. GTP cyclohydrolase I (EC 3.5.4.16), encoded by WP_029707778.1.
- 2-Amino-4-hydroxy-6-(erythro-1,2,3-trihydroxypropyl)dihydropteridine triphosphate + H2O => Dihydroneopterin monophosphate + H+ + Diphosphate in the cytosol. Dihydroneopterin triphosphate pyrophosphatase (EC 3.6.1.67), encoded by WP_029707420.1 or WP_029707434.1 or WP_029707940.1 or WP_029708899.1 or WP_051391652.1 or WP_081708627.1.
- Dihydroneopterin monophosphate + H2O => Dihydroneopterin + Phosphate in the cytosol. Dihydroneopterin monophosphate dephosphorylase (EC 3.6.1.-), encoded by WP_029707434.1 or WP_029707940.1 or WP_029708899.1 or WP_051391652.1 or WP_081708519.1.
- Dihydroneopterin <=> 6-hydroxymethyl dihydropterin + Glycolaldehyde in the cytosol. Dihydroneopterin aldolase reversible (EC 4.1.2.25), no gene assigned.
- 6-hydroxymethyl dihydropterin + ATP => 6-hydroxymethyl-dihydropterin pyrophosphate + AMP + H+ in the cytosol. 6-hydroxymethyl-dihydropterin pyrophosphokinase (EC 2.7.6.3), encoded by WP_029707219.1.
- GTP + 3 H2O => 2,5-Diamino-6-(ribosylamino)-4-(3H)-pyrimidinone 5'-phosphate + Formate + 2 H+ + Diphosphate in the cytosol. GTP cyclohydrolase II (25drapp) (EC 3.5.4.25), encoded by WP_029707714.1.
- 2,5-Diamino-6-(ribosylamino)-4-(3H)-pyrimidinone 5'-phosphate + H+ + H2O => 5-Amino-6-(5'-phosphoribosylamino)uracil + Ammonium in the cytosol. Diaminohydroxyphosphoribosylaminopryrimidine deaminase (25drapp) (EC 3.5.4.26), encoded by WP_029707717.1.
- 5-Amino-6-(5'-phosphoribosylamino)uracil + H+ + NADPH => 5-Amino-6-(5'-phosphoribitylamino)uracil + NADP+ in the cytosol. 5-amino-6-(5-phosphoribosylamino)uracil reductase (EC 1.1.1.193), encoded by WP_029707717.1.
- 5-Amino-6-(5'-phosphoribitylamino)uracil + H2O => 4-(1-D-Ribitylamino)-5-aminouracil + Phosphate in the cytosol. Pyrimidine phosphatase (EC 3.1.3.-), encoded by WP_029706196.1.
- ATP + GTP => AMP + Guanosine 3'-diphosphate 5'-triphosphate + H+ in the cytosol. GTP diphosphokinase (EC 2.7.6.5), encoded by WP_029707550.1.
- Guanosine 3'-diphosphate 5'-triphosphate + H2O => GTP + Diphosphate in the cytosol. Guanosine 3'-diphosphate 5'-triphosphate 3'-diphosphatase (EC 3.1.7.2), encoded by WP_037248558.1.
- Guanosine 3'-diphosphate 5'-triphosphate + H2O => H+ + Phosphate + Guanosine 3',5'-bis(diphosphate) in the cytosol. Guanosine-5'-triphosphate,3'-diphosphate diphosphatase (EC 3.6.1.40), encoded by WP_029705850.1.
- 4-Methyl-5-(2-hydroxyethyl)-thiazole + ATP => 4-Methyl-5-(2-phosphoethyl)-thiazole + ADP + H+ in the cytosol. Hydroxyethylthiazole kinase (EC 2.7.1.50), encoded by WP_029707694.1 or WP_029707695.1.
- 4-Amino-5-hydroxymethyl-2-methylpyrimidine + ATP => 4-Amino-2-methyl-5-phosphomethylpyrimidine + ADP + H+ in the cytosol. Hydroxymethylpyrimidine kinase (ATP) (EC 2.7.1.49), encoded by WP_029707696.1 or WP_029708493.1.
- 4-Amino-2-methyl-5-phosphomethylpyrimidine + ATP => 2-Methyl-4-amino-5-hydroxymethylpyrimidine diphosphate + ADP in the cytosol. Phosphomethylpyrimidine kinase (EC 2.7.4.7), encoded by WP_029707696.1 or WP_029708493.1.
- 2-Methyl-4-amino-5-hydroxymethylpyrimidine diphosphate + H2O => 4-Amino-2-methyl-5-phosphomethylpyrimidine + H+ + Phosphate in the cytosol. 2-Methyl-4-amino-5-hydroxymethylpyrimidine diphosphatase, encoded by WP_037246863.1.
- H+ + Octanoyl-ACP (n-C8:0ACP) => Acyl carrier protein + Octanoate (protein bound) in the cytosol. Lipoyl(octanoyl) transferase, encoded by WP_029708173.1.
- 3-Methyl-2-oxobutanoate + H2O + 5,10-Methylenetetrahydrofolate => 2-Dehydropantoate + 5,6,7,8-Tetrahydrofolate in the cytosol. 3-methyl-2-oxobutanoate hydroxymethyltransferase (EC 2.1.2.11), encoded by WP_029707752.1.
- 2-Dehydropantoate + H+ + NADPH => NADP+ + (R)-Pantoate in the cytosol. 2-dehydropantoate 2-reductase (EC 1.1.1.169), encoded by WP_029707546.1.
- H2O + NAD+ => AMP + 2 H+ + NMN in the cytosol. NAD diphosphatase (EC 3.6.1.9), encoded by WP_029707176.1 or WP_029707496.1.
- ATP + H+ + NMN => NAD+ + Diphosphate in the cytosol. Nicotinamide-nucleotide adenylyltransferase (EC 2.7.7.18), encoded by WP_029707524.1.
- ATP + NAD+ => ADP + H+ + NADP+ in the cytosol. NAD kinase (EC 2.7.1.23), encoded by WP_029709645.1.
- ATP + Deamino-NAD+ + Ammonium => AMP + H+ + NAD+ + Diphosphate in the cytosol. NAD synthase (nh3) (EC 6.3.1.5), encoded by WP_029705812.1.
- H2O + Nicotinamide => Nicotinate + Ammonium in the cytosol. Nicotinamidase (EC 3.5.1.19), encoded by WP_029708453.1 or WP_029708627.1 or WP_051392089.1.
- ATP + H2O + Nicotinate + 5-Phospho-alpha-D-ribose 1-diphosphate => ADP + Nicotinate D-ribonucleotide + Phosphate + Diphosphate in the cytosol. Nicotinic acid mononucleotide pyrophosphorylase (EC 6.3.4.21), encoded by WP_029708759.1.
- ATP + Pyridoxal => ADP + H+ + Pyridoxal 5'-phosphate in the cytosol. Pyridoxal kinase (EC 2.7.1.35), no gene assigned.
- ATP + N Ribosylnicotinamide C11H15N2O5 => ADP + H+ + NMN in the cytosol. Ribosylnicotinamide kinase (EC 2.7.1.22), encoded by WP_029709012.1.

Genes: WP_037246863.1, WP_029706617.1, WP_029705737.1, WP_076069639.1, WP_029707794.1, WP_029707687.1, WP_029707717.1, WP_029707187.1, WP_029707744.1, WP_029708828.1, WP_029705823.1, WP_029707617.1, WP_029709637.1, WP_029705822.1, WP_029709623.1, WP_029707525.1, WP_029705537.1, WP_029705751.1, WP_029707714.1, WP_029705949.1, WP_029706147.1, WP_081708735.1, WP_029705867.1, WP_029707326.1, WP_029705980.1, WP_029707434.1, WP_029707940.1, WP_029708899.1, WP_051391652.1, WP_081708519.1, WP_029707420.1, WP_081708627.1, WP_029707422.1, WP_029707546.1, WP_029705885.1, WP_029707325.1, WP_029708245.1, WP_029707162.1, WP_029706224.1, WP_029708070.1, WP_029708715.1, WP_029707130.1, WP_029706409.1, WP_029709066.1, WP_029708494.1, WP_029709499.1, WP_081708502.1, WP_029707550.1, WP_037248558.1, WP_029706885.1, WP_029709823.1, WP_029708389.1, WP_076069441.1, WP_029708720.1, WP_029709581.1, WP_029706590.1, WP_029707778.1, WP_029705850.1, WP_029709289.1, WP_029708455.1, WP_029707694.1, WP_029707695.1, WP_029709125.1, WP_029707696.1, WP_029708493.1, WP_029707219.1, WP_029708965.1, WP_029708966.1, WP_029707344.1, WP_029708964.1, WP_029709081.1, WP_076069464.1, WP_037248137.1, WP_029708173.1, WP_029708172.1, WP_029706964.1, WP_029707840.1, WP_029707563.1, WP_037247227.1, WP_029708829.1, WP_029707752.1, WP_029709784.1, WP_029708831.1, WP_081708616.1, WP_029707176.1, WP_029707496.1, WP_029709645.1, WP_029705812.1, WP_029708759.1, WP_029707524.1, WP_029708453.1, WP_029708627.1, WP_051392089.1, WP_029707746.1, WP_081708612.1, WP_029705975.1, WP_029707789.1, WP_029707753.1, WP_029706082.1, WP_051391671.1, WP_029707407.1, WP_029709094.1, WP_029706196.1, WP_029708295.1, WP_029709058.1, WP_029709411.1, WP_029708641.1, WP_029709412.1, WP_076069814.1, WP_029709629.1, WP_029707745.1, WP_029706204.1, WP_076069522.1, WP_029707713.1, WP_029707715.1, WP_029709012.1, WP_029706225.1, WP_029709255.1, WP_029705887.1, WP_029708920.1